Pantothenate and CoA biosynthesis in unclassified Lachnoclostridium (metagenomic species pangenome msp_0780)
Subsystem of Gut microbiome atlas model msp_0780, a genome-scale metabolic model of unclassified Lachnoclostridium (metagenomic species pangenome msp_0780). It holds 11 reactions.
The model file names no subsystems; reactions are grouped by the subsystem or pathway that their identifiers have in BiGG, VMH, KEGG or MetaCyc, so a group may be only a fragment of its pathway.

- 2 Pyruvate + H+ → CO2 + ALCTT in the cytosol. 2-Acetolactate pyruvate-lyase (carboxylating) (EC 2.2.1.6, 4.1.3.18), no gene assigned.
- 2,3-Dihydroxy-isovalerate → H2O + 3-Methyl-2-oxobutanoate in the cytosol. 2,3-Dihydroxy-3-methylbutanoate hydro-lyase (EC 4.2.1.9), no gene assigned.
- NADPH + H+ + 2-Dehydropantoate → NADP + Pantoate in the cytosol. (R)-Pantoate:NADP+ 2-oxidoreductase (EC 1.1.1.169), no gene assigned.
- ATP + Pantetheine → ADP + Phosphopantetheine in the cytosol. ATP:pantothenate 4'-phosphotransferase (EC 2.7.1.33, 2.7.1.34), no gene assigned.
- ATP + Phosphopantetheine ⇌ PPi + Dephospho-CoA in the cytosol. ATP:pantetheine-4'-phosphate adenylyltransferase (EC 2.7.7.3), no gene assigned.
- ATP + Dephospho-CoA → ADP + CoA in the cytosol. ATP:dephospho-CoA 3'-phosphotransferase (EC 2.7.1.24), no gene assigned.
- ATP + N-Pantothenoylcysteine ⇌ ADP + (R)-4'-Phosphopantothenoyl-L-cysteine in the cytosol. ATP:pantothenate 4'-phosphotransferase (EC 2.7.1.33), no gene assigned.
- H+ + (R)-4'-Phosphopantothenoyl-L-cysteine → CO2 + Phosphopantetheine in the cytosol. N-[(R)-4'-Phosphopantothenoyl]-L-cysteine carboxy-lyase (EC 4.1.1.36), no gene assigned.
- CoA + apo-ACP → Adenosine 3-5-bisphosphate + ACP in the cytosol. CoA:apo-[acyl-carrier-protein] pantetheinephosphotransferase (EC 2.7.8.7), no gene assigned.
- ATP + PAN → ADP + 4-phosphopantothenate in the cytosol. ATP:pantothenate 4'-phosphotransferase (EC 2.7.1.33), no gene assigned.
- CTP + L-Cysteine + 4-phosphopantothenate → PPi + CMP + (R)-4'-Phosphopantothenoyl-L-cysteine in the cytosol. phosphopantothenate-cysteine ligase (EC 6.3.2.5), no gene assigned.